A KEGG organism pathway
Organism: Macaca nemestrina (pig-tailed macaque) (Eukaryotes > Animals > Mammals > Primates)
Genes are placed on KEGG's reference pathway by orthology. The organism may not use every step.

[Interactions and regulation (reference wiring, genes placed by orthology)]
Key: -> activation, -| inhibition, => induced expression, =| repressed expression, --- binding, -+- dissociation, ..> indirect effect, -/- lost interaction, ... state change.
Prostaglandin E2 -> PTGER2/PTGER4
PTGER2/PTGER4 -> 105470577 [GNAS]/105470579 [GNAS]
105470577 [GNAS]/105470579 [GNAS] -> ADCY1 group (ADCY1, ADCY2, ADCY3, ADCY4, ADCY5, ADCY6, ADCY7, ADCY8, ADCY9)
ADCY1 group -> 3',5'-Cyclic AMP
3',5'-Cyclic AMP -> PRKACB/PRKACG/PRKACA
PRKACB/PRKACG/PRKACA -> TRPV1 (phosphorylation)
PRKACB/PRKACG/PRKACA -> TRPV4 (indirect effect)
PRKACB/PRKACG/PRKACA -| TRPM8 (indirect effect)
Serotonin -> HTR2B/HTR2C/HTR2A
HTR2B/HTR2C/HTR2A -> GNAQ
GNAQ -> PLA2G4C group (PLA2G4C, PLA2G4A, PLA2G4F, PLA2G4D, PLA2G4E, PLA2G4B, PLA2G6); PLCB3 group (PLCB3, PLCB4, PLCB1, PLCB2)
PLA2G4C group -> Arachidonate
PLCB3 group -> D-myo-Inositol 1,4,5-trisphosphate; Diacylglycerol
D-myo-Inositol 1,4,5-trisphosphate -> ITPR1/ITPR2/ITPR3
Diacylglycerol -> PRKCE
PRKCE -> PPP1CA/PPP1CB/PPP1CC; TRPV1
PRKCE -> TRPA1 (phosphorylation)
PPP1CA/PPP1CB/PPP1CC -| TRPM8 (dephosphorylation)
KNG1 -> BDKRB2
BDKRB2 -> GNAQ
PLA2G4C group -> Arachidonate/(5Z,7E,9E,14Z,17Z)-Icosapentaenoate; Lysophospholipid
Arachidonate/(5Z,7E,9E,14Z,17Z)-Icosapentaenoate -| TRPM8
Lysophospholipid -> TRPM8
5,6-EET/8,9-EET -> TRPV4
F2RL1 -> GNAQ
Diacylglycerol -> PRKCA group (PRKCA, PRKCB, PRKCG, PRKCD, PRKCE, PRKCH, PRKCQ)
PRKCA group -> TRPV4 (phosphorylation)
Histamine -> HRH1
HRH1 -> GNAQ
ATP -> P2RY2
P2RY2 -> GNAQ
Calcium cation -> PRKCE; TRPA1
12(S)-HPETE -> TRPV1
H+ -> TRPV1; ASIC1 group (ASIC1, ASIC2, ASIC3, ASIC4, ASIC5)
Calcium cation -> TRPV1; CALM2 group (CALM2, CALM1, CALM3, CALML4, CALML3, CALML5, CALML6, 105483519 [CALM], 105492388 [CALM])
CALM2 group -> CAMK2G group (CAMK2G, CAMK2A, CAMK2D, CAMK2B)
CAMK2G group -> TRPV1 (phosphorylation)
Capsaicin -> TRPV1
12(S)-HPETE/15(S)-HPETE/5(S)-HETE -> TRPV1
Phorbol -> TRPV4
IL1B -> IL1R1/IL1RAP
IL1R1/IL1RAP -> MAP2K3/MAP2K6 (indirect effect)
MAP2K3/MAP2K6 -> MAPK14 group (MAPK14, MAPK13, MAPK11, MAPK12, MAPK10, MAPK9, MAPK8)
MAPK14 group -> TRPV1 (indirect effect)
Resiniferatoxin -> TRPV1
N-Arachidonyldopamine -> TRPV1
Anandamide -> TRPV1
Ethanol -> TRPV1
IGF1 -> TRPV2
(-)-Menthol -> TRPM8
Icilin -> TRPM8
1,8-Cineole -> TRPM8
Cinnamaldehyde -> TRPA1
Allyl isothiocyanate -> TRPA1
Allicin -> TRPA1
NGF -> NTRK1
NTRK1 -> PLCG1/PLCG2; PIK3CB group (PIK3CB, PIK3CD, PIK3CA, PIK3R1, PIK3R2, PIK3R3)
PIK3CB group -> PRKCD
PRKCD -> SRC
SRC -> TRPV1 (phosphorylation)
TRPV1 -> TRPV1 (indirect effect)
PLCG1/PLCG2 -> Diacylglycerol; D-myo-Inositol 1,4,5-trisphosphate
PRKCE -> TRPV1 (phosphorylation)
(+)-Camphor/(-)-Camphor -> TRPV3
2-Aminoethyl diphenylborinate -> TRPV3
Icilin -> TRPA1

[Genes]
ALOX12 (105473015): arachidonate 12-lipoxygenase, 12S-type [K00458; EC 1.13.11.31]
PIK3CB (105469947): phosphatidylinositol 4,5-bisphosphate 3-kinase catalytic subunit beta isoform isoform X1 [K00922; EC 2.7.1.153]
PIK3CD (105478978): phosphatidylinositol 4,5-bisphosphate 3-kinase catalytic subunit delta isoform isoform X1 [K00922; EC 2.7.1.153]
PIK3CA (105489973): phosphatidylinositol 4,5-bisphosphate 3-kinase catalytic subunit alpha isoform [K00922; EC 2.7.1.153]
PLCG1 (105496357): 1-phosphatidylinositol 4,5-bisphosphate phosphodiesterase gamma-1 isoform X1 [K01116; EC 3.1.4.11]
CALM2 (105464979): calmodulin-2 [K02183]
CALM1 (105467562): calmodulin-1 isoform X1 [K02183]
CALM3 (105478585): calmodulin-3 isoform X1 [K02183]
105483519: calmodulin-like [K02183]
CALML4 (105488029): LOW QUALITY PROTEIN: calmodulin-like protein 4 [K02183]
105492388: calmodulin-like [K02183]
CALML3 (105494378): calmodulin-like protein 3 [K02183]
CALML5 (105494380): calmodulin-like protein 5 [K02183]
CALML6 (105496718): calmodulin-like protein 6 isoform X1 [K02183]
NGF (105479138): beta-nerve growth factor isoform X2 [K02582]
PIK3R1 (105475205): phosphatidylinositol 3-kinase regulatory subunit alpha isoform X1 [K02649]
PIK3R2 (105488082): LOW QUALITY PROTEIN: phosphatidylinositol 3-kinase regulatory subunit beta [K02649]
PIK3R3 (105494953): LOW QUALITY PROTEIN: phosphatidylinositol 3-kinase regulatory subunit gamma [K02649]
PRKCA (105469029): protein kinase C alpha type isoform X1 [K02677; EC 2.7.11.13]
NTRK1 (105498076): high affinity nerve growth factor receptor isoform X2 [K03176; EC 2.7.10.1]
KNG1 (105470991): kininogen-1 [K03898]
BDKRB2 (105467453): bradykinin receptor B2 [K03916]
HRH1 (105477705): histamine receptor H1 [K04149]
HTR2B (105473942): 5-hydroxytryptamine receptor 2 [K04157]
HTR2C (105490492): 5-hydroxytryptamine receptor 2 [K04157]
HTR2A (105490677): 5-hydroxytryptamine receptor 2 [K04157]
F2RL1 (105475116): coagulation factor II (thrombin) receptor-like 1 [K04234]
PTGER2 (105481819): prostaglandin E receptor 2 [K04259]
PTGER4 (105487435): prostaglandin E receptor 4 [K04261]
P2RY2 (105468713): P2Y purinoceptor 2 [K04269]
PRKACB (105482741): cAMP-dependent protein kinase catalytic subunit beta isoform X1 [K04345; EC 2.7.11.11]
PRKACG (105491778): cAMP-dependent protein kinase catalytic subunit gamma [K04345; EC 2.7.11.11]
PRKACA (105498103): cAMP-dependent protein kinase catalytic subunit alpha isoform X1 [K04345; EC 2.7.11.11]
IL1R1 (105490126): interleukin 1 receptor type I [K04386]
MAP2K3 (105493311): dual specificity mitogen-activated protein kinase kinase 3 isoform X1 [K04432; EC 2.7.12.2]
MAP2K6 (105469063): dual specificity mitogen-activated protein kinase kinase 6 isoform X1 [K04433; EC 2.7.12.2]
MAPK10 (105479668): mitogen-activated protein kinase 10 isoform X1 [K04440; EC 2.7.11.24]
MAPK9 (105484084): mitogen-activated protein kinase 9 [K04440; EC 2.7.11.24]
MAPK8 (105486663): mitogen-activated protein kinase 8 isoform X1 [K04440; EC 2.7.11.24]
MAPK14 (105474512): mitogen-activated protein kinase 14 isoform X1 [K04441; EC 2.7.11.24]
MAPK13 (105474514): mitogen-activated protein kinase 13 isoform X1 [K04441; EC 2.7.11.24]
MAPK11 (105489757): mitogen-activated protein kinase 11 [K04441; EC 2.7.11.24]
MAPK12 (105489758): mitogen-activated protein kinase 12 isoform X1 [K04441; EC 2.7.11.24]
CAMK2G (105466008): calcium/calmodulin-dependent protein kinase type II subunit gamma isoform X1 [K04515; EC 2.7.11.17]
CAMK2A (105466870): calcium/calmodulin-dependent protein kinase type II subunit alpha isoform X1 [K04515; EC 2.7.11.17]
CAMK2D (105486221): calcium/calmodulin-dependent protein kinase type II subunit delta isoform X5 [K04515; EC 2.7.11.17]
CAMK2B (105494213): calcium/calmodulin-dependent protein kinase type II subunit beta isoform X1 [K04515; EC 2.7.11.17]
IL1B (105471787): interleukin-1 beta [K04519]
105470577: guanine nucleotide-binding protein G(s) subunit alpha isoforms XLas isoform X1 [K04632]
105470579: neuroendocrine secretory protein 55 [K04632]
GNAQ (105498714): guanine nucleotide-binding protein G(q) subunit alpha [K04634]
IL1RAP (105470858): interleukin 1 receptor accessory protein [K04723]
ASIC2 (105485175): acid-sensing ion channel 2 [K04828]
ASIC1 (105492856): acid-sensing ion channel 1 [K04829]
ASIC3 (105474901): acid-sensing ion channel 3 [K04830]
ASIC4 (105481274): acid-sensing ion channel 4 [K04831]
ASIC5 (105488613): acid-sensing ion channel 5 [K04832]
ITPR1 (105477623): inositol 1,4,5-trisphosphate receptor type 1 isoform X1 [K04958]
ITPR2 (105492154): inositol 1,4,5-trisphosphate receptor type 2 isoform X1 [K04959]
ITPR3 (105474470): inositol 1,4,5-trisphosphate receptor type 3 [K04960]
TRPV2 (105491107): transient receptor potential cation channel subfamily V member 2 [K04971]
TRPV3 (105474350): transient receptor potential cation channel subfamily V member 3 [K04972]
TRPV4 (105493440): transient receptor potential cation channel subfamily V member 4 isoform X2 [K04973]
TRPM8 (105473878): transient receptor potential cation channel subfamily M member 8 [K04983]
TRPA1 (105483595): transient receptor potential cation channel subfamily A member 1 [K04984]
TRPV1 (105474354): transient receptor potential cation channel subfamily V member 1 [K05222]
IGF1 (105493817): insulin-like growth factor I isoform X3 [K05459]
SRC (105496309): proto-oncogene tyrosine-protein kinase Src isoform X1 [K05704; EC 2.7.10.2]
PLCB3 (105469511): 1-phosphatidylinositol 4,5-bisphosphate phosphodiesterase beta-3 [K05858; EC 3.1.4.11]
PLCB4 (105481530): 1-phosphatidylinositol 4,5-bisphosphate phosphodiesterase beta-4 isoform X1 [K05858; EC 3.1.4.11]
PLCB1 (105481533): 1-phosphatidylinositol 4,5-bisphosphate phosphodiesterase beta-1 isoform X1 [K05858; EC 3.1.4.11]
PLCB2 (105492354): 1-phosphatidylinositol 4,5-bisphosphate phosphodiesterase beta-2 isoform X1 [K05858; EC 3.1.4.11]
PLCG2 (105491204): 1-phosphatidylinositol 4,5-bisphosphate phosphodiesterase gamma-2 isoform X1 [K05859; EC 3.1.4.11]
PRKCD (105480568): protein kinase C delta type [K06068; EC 2.7.11.13]
PPP1CA (105469672): serine/threonine-protein phosphatase PP1-alpha catalytic subunit [K06269; EC 3.1.3.16]
PPP1CB (105479729): serine/threonine-protein phosphatase PP1-beta catalytic subunit [K06269; EC 3.1.3.16]
PPP1CC (105493733): serine/threonine-protein phosphatase PP1-gamma catalytic subunit [K06269; EC 3.1.3.16]
105470210: cytochrome P450 2C3-like isoform X1 [K07413; EC 1.14.14.1]
CYP2J2 (105495154): cytochrome P450 2J2 [K07418; EC 1.14.14.1, 1.14.14.73, 1.14.14.74, 1.14.14.75]
105494979: cytochrome P450 4A11-like isoform X1 [K07425; EC 1.14.14.80]
ADCY1 (105494232): adenylate cyclase type 1 [K08041; EC 4.6.1.1]
ADCY2 (105489474): adenylate cyclase type 2 [K08042; EC 4.6.1.1]
ADCY3 (105479810): adenylate cyclase type 3 isoform X1 [K08043; EC 4.6.1.1]
ADCY4 (105477872): adenylate cyclase type 4 isoform X1 [K08044; EC 4.6.1.1]
ADCY5 (105470270): adenylate cyclase type 5 [K08045; EC 4.6.1.1]
ADCY6 (105492900): adenylate cyclase type 6 [K08046; EC 4.6.1.1]
ADCY7 (105492251): adenylate cyclase type 7 [K08047; EC 4.6.1.1]
ADCY8 (105492815): adenylate cyclase type 8 isoform X1 [K08048; EC 4.6.1.1]
ADCY9 (105467851): adenylate cyclase type 9 isoform X1 [K08049; EC 4.6.1.1]
PLA2G4C (105478690): cytosolic phospholipase A2 gamma [K16342; EC 3.1.1.4]
PLA2G4A (105484603): cytosolic phospholipase A2 isoform X1 [K16342; EC 3.1.1.4]
PLA2G4F (105491717): cytosolic phospholipase A2 zeta isoform X1 [K16342; EC 3.1.1.4]
PLA2G4D (105491721): cytosolic phospholipase A2 delta isoform X1 [K16342; EC 3.1.1.4]
PLA2G4E (105491749): cytosolic phospholipase A2 epsilon isoform X1 [K16342; EC 3.1.1.4]
PLA2G4B (105493178): cytosolic phospholipase A2 beta [K16342; EC 3.1.1.4]
PLA2G6 (105464455): 85/88 kDa calcium-independent phospholipase A2 isoform X1 [K16343; EC 3.1.1.4]
PRKCE (105464958): protein kinase C epsilon type isoform X1 [K18050; EC 2.7.11.13]
PRKCH (105473667): protein kinase C eta type isoform X1 [K18051; EC 2.7.11.13]
PRKCQ (105494358): protein kinase C theta type isoform X1 [K18052; EC 2.7.11.13]
PRKCB (105485029): protein kinase C beta type isoform X1 [K19662; EC 2.7.11.13]
PRKCG (105497021): protein kinase C gamma type [K19663; EC 2.7.11.13]

Name of this pathway: Inflammatory mediator regulation of TRP channels - Macaca nemestrina (pig-tailed macaque)
KEGG pathway mni04750
Class: Organismal Systems > Sensory system
